Arginine and proline metabolism in Zhouia amylolytica CGMCC 1 6114
Subsystem of EMBL GEMs Zhouia amylolytica CGMCC 1 6114, a genome-scale metabolic model of Zhouia amylolytica CGMCC 1 6114. It holds 24 reactions and 23 genes.
The model file names no subsystems; reactions are grouped by the subsystem or pathway that their identifiers have in BiGG, VMH, KEGG or MetaCyc, so a group may be only a fragment of its pathway.

1. Acetylornithine deacetylase (ACODA), EC 3.5.1.16
   N2-Acetyl-L-ornithine + H2O => Acetate + Ornithine  (cytosol)
   Genes: WP_074977204.1

2. Ornithine carbamoyltransferase (OCBT), EC 2.1.3.3
   Carbamoyl phosphate + Ornithine <=> L-Citrulline + H+ + Phosphate  (cytosol)
   Genes: WP_074977207.1

3. Argininosuccinate synthase (ARGSS), EC 6.3.4.5
   L-Aspartate + ATP + L-Citrulline => AMP + N(omega)-(L-Arginino)succinate + H+ + Diphosphate  (cytosol)
   Genes: WP_074977212.1

4. Argininosuccinate lyase (ARGSL), EC 4.3.2.1
   N(omega)-(L-Arginino)succinate <=> L-Arginine + Fumarate  (cytosol)
   Genes: WP_074977202.1

5. Arginine decarboxylase (ARGDC), EC 4.1.1.19
   L-Arginine + H+ => Agmatine + CO2  (cytosol)
   Genes: WP_074979405.1

6. Agmatinase (AGMT), EC 3.5.3.11
   Agmatine + H2O => Putrescine + Urea  (cytosol)
   Genes: WP_074979407.1

7. Putrescine Transaminase (PTRCTA), EC 2.6.1.82
   2-Oxoglutarate + Putrescine => 4-Aminobutanal + L-Glutamate  (cytosol)
   Genes: WP_074976762.1

8. Aminobutyraldehyde dehydrogenase (ABUTD), EC 1.2.1.3
   4-Aminobutanal + H2O + NAD+ => 4-Aminobutanoate + 2 H+ + NADH  (cytosol)
   Genes: WP_074978243.1

9. N-acetylglutamate synthase (ACGS), EC 2.3.1.1
   Acetyl-CoA + L-Glutamate => N-Acetyl-L-glutamate + CoA + H+  (cytosol)
   Genes: WP_038264264.1

10. Acetylglutamate kinase (ACGK), EC 2.7.2.8
   N-Acetyl-L-glutamate + ATP => N-Acetyl-L-glutamyl 5-phosphate + ADP  (cytosol)
   Genes: WP_074977205.1

11. N-acetyl-g-glutamyl-phosphate reductase (AGPR), EC 1.2.1.38
   N-Acetyl-L-glutamate 5-semialdehyde + NADP+ + Phosphate <=> N-Acetyl-L-glutamyl 5-phosphate + H+ + NADPH  (cytosol)
   Genes: WP_074977210.1

12. Acetylornithine transaminase (ACOTA), EC 2.6.1.11
   N2-Acetyl-L-ornithine + 2-Oxoglutarate <=> N-Acetyl-L-glutamate 5-semialdehyde + L-Glutamate  (cytosol)
   Genes: WP_074976762.1 or WP_074977208.1

13. N-acetylornithine deacetylase (NACODA)
   N-Acetyl-L-glutamate 5-semialdehyde + H2O => Acetate + L-Glutamate 5-semialdehyde  (cytosol)
   Genes: WP_074977204.1

14. L-glutamate 5-semialdehyde dehydratase (spontaneous) (G5SADs)
   L-Glutamate 5-semialdehyde => 1-Pyrroline-5-carboxylate + H+ + H2O  (cytosol)
   Genes: none (spontaneous)

15. 1-pyrroline-5-carboxylate dehydrogenase (P5CD), EC 1.5.1.12
   1-Pyrroline-5-carboxylate + 2 H2O + NAD+ => L-Glutamate + H+ + NADH  (cytosol)
   Genes: WP_038266071.1 or WP_074979401.1

16. Glutamate 5-kinase (GLU5K), EC 2.7.2.11
   ATP + L-Glutamate => ADP + L-Glutamate 5-phosphate  (cytosol)
   Genes: WP_038264015.1

17. Glutamate-5-semialdehyde dehydrogenase (G5SD), EC 1.2.1.41
   L-Glutamate 5-phosphate + H+ + NADPH => L-Glutamate 5-semialdehyde + NADP+ + Phosphate  (cytosol)
   Genes: WP_074977338.1

18. Pyrroline-5-carboxylate reductase (P5CR), EC 1.5.1.2
   1-Pyrroline-5-carboxylate + 2 H+ + NADPH => NADP+ + L-Proline  (cytosol)
   Genes: WP_038264018.1 or WP_038264274.1

19. Pyrroline-5-carboxylate reductase(nadh) (P5CRx), EC 1.5.99.8
   1-Pyrroline-5-carboxylate + 2 H+ + NADH => NAD+ + L-Proline  (cytosol)
   Genes: WP_038264274.1

20. Ornithine transaminase (ORNTA), EC 2.6.1.13
   2-Oxoglutarate + Ornithine => L-Glutamate + L-Glutamate 5-semialdehyde  (cytosol)
   Genes: WP_074976762.1

21. Aminopeptidase (pro-gly) (AMPTASEPG)
   H2O + L-Prolinylglycine => Glycine + L-Proline  (cytosol)
   Genes: WP_074977366.1

22. Carbamoyl-phosphate synthase (glutamine-hydrolysing) (CBPS), EC 6.3.5.5
   2 ATP + L-Glutamine + H2O + Bicarbonate => 2 ADP + Carbamoyl phosphate + L-Glutamate + 2 H+ + Phosphate  (cytosol)
   Genes: WP_038264762.1 or WP_074978893.1 or (WP_038264762.1 and WP_074978893.1)

23. Succinate-semialdehyde dehydrogenase (NAD) (SSALx), EC 1.2.1.24
   H2O + NAD+ + Succinic semialdehyde => 2 H+ + NADH + Succinate  (cytosol)
   Genes: WP_074979368.1

24. Succinate-semialdehyde dehydrogenase (NADP) (SSALy), EC 1.2.1.79
   H2O + NADP+ + Succinic semialdehyde => 2 H+ + NADPH + Succinate  (cytosol)
   Genes: WP_074978560.1 or WP_074979368.1

Genes: WP_074978243.1, WP_074977205.1, WP_038264264.1, WP_074977204.1, WP_074976762.1, WP_074977208.1, WP_074979407.1, WP_074977210.1, WP_074977366.1, WP_074979405.1, WP_074977202.1, WP_074977212.1, WP_038264762.1, WP_074978893.1, WP_074977338.1, WP_038264015.1, WP_074977207.1, WP_038266071.1, WP_074979401.1, WP_038264018.1, WP_038264274.1, WP_074979368.1, WP_074978560.1